NADH dehydrogenase in Sagittula P11

Genome GCF_002814095.1 (Alphaproteobacteria); 15 of 15 orthologous groups present.

- NuoB, NADH:ubiquinone oxidoreductase 20 kD subunit (chain B) or related Fe-S oxidoreductase (COG0377; EC 7.1.1.2): CDO87_RS18860 (WP_005857464.1, 174 aa)
- NuoD, NADH:ubiquinone oxidoreductase 49 kD subunit (chain D) (COG0649; EC 7.1.1.2): CDO87_RS18875 (WP_100930212.1, 407 aa)
- NuoK, NADH:ubiquinone oxidoreductase subunit 11 or 4L (chain K) (COG0713; EC 7.1.1.2): CDO87_RS18970 (WP_005857510.1, 101 aa)
- NuoA, NADH:ubiquinone oxidoreductase subunit 3 (chain A) (COG0838; EC 7.1.1.2): CDO87_RS18855 (WP_005857462.1, 121 aa)
- NuoJ, NADH:ubiquinone oxidoreductase subunit 6 (chain J) (COG0839; EC 7.1.1.2): CDO87_RS18960 (WP_100930227.1, 200 aa)
- NuoC, NADH:ubiquinone oxidoreductase 27 kD subunit (chain C) (COG0852; EC 7.1.1.2): CDO87_RS18870 (WP_100930211.1, 202 aa)
- NuoH, NADH:ubiquinone oxidoreductase subunit 1 (chain H) (COG1005; EC 7.1.1.2): CDO87_RS18940 (WP_005857499.1, 345 aa)
- NuoN, NADH:ubiquinone oxidoreductase subunit 2 (chain N) (COG1007; EC 7.1.1.2): CDO87_RS18985 (WP_100930231.1, 483 aa)
- NuoM, NADH:ubiquinone oxidoreductase subunit 4 (chain M) (COG1008; EC 7.1.1.2): CDO87_RS18980 (WP_100930230.1, 522 aa)
- NuoL, Membrane H+-translocase/NADH:ubiquinone oxidoreductase subunit 5 (chain L)/Multisubunit Na+/H+ antiporter, MnhA subunit (COG1009; EC 7.1.1.2): CDO87_RS18975 (WP_100930229.1, 740 aa)
- NuoG, NADH dehydrogenase/NADH:ubiquinone oxidoreductase 75 kD subunit (chain G) (COG1034; EC 7.1.1.2): CDO87_RS18930 (WP_100930223.1, 672 aa)
- NuoI, Formate hydrogenlyase subunit 6/NADH:ubiquinone oxidoreductase 23 kD subunit (chain I) (COG1143; EC 7.1.1.2): CDO87_RS18950 (WP_100930225.1, 164 aa)
- NuoF, NADH:ubiquinone oxidoreductase, NADH-binding 51 kD subunit (chain F) (COG1894; EC 7.1.1.2): CDO87_RS01985 (WP_100927202.1, 561 aa), CDO87_RS18905 (WP_100930218.1, 432 aa)
- NuoE, NADH:ubiquinone oxidoreductase 24 kD subunit (chain E) (COG1905; EC 7.1.1.2): CDO87_RS01985 (WP_100927202.1, 561 aa)
- NDUFA12, NADH:ubiquinone oxidoreductase NDUFA12 subunit (Leigh syndrome) (COG3761): CDO87_RS03780 (WP_100927531.1, 126 aa)
